# Cationic antimicrobial peptide (CAMP) resistance - Rossellomorea sp. y25
KEGG pathway ross01503
Organism: Rossellomorea sp. y25 (Prokaryotes > Bacteria > Bacilli > Rossellomorea)
The steps and any description are KEGG's general ones. This genome's genes are matched to them by orthology.
Class: Human Diseases > Drug resistance: antimicrobial

Cationic antimicrobial peptides (CAMPs) play an important role in host defense against microbial infection and are key components of the innate immune response. These are found among all classes of life ranging from prokaryotes to humans. In addition to the natural peptides, thousands of synthetic variants have been produced. CAMPs weaken the integrity of the bacterial inner and outer membranes and subsequently kill bacterial cells. On the other hand, bacteria have developed a number of mechanisms against CAMPs. These resistance mechanisms include decreased affinity to CAMPs by substitution of anionic cell surface constituents with cationic molecules; biosynthesis and crosslinking of cell envelope components; external trapping mechanisms that bind or neutralize the CAMPs by direct secretion of proteins, or the release of CAMPs binding molecules from the host cell surface; membrane efflux pumps; and production of peptidases.

## Genes
* cwlD (V2W31_00920): (GenBank) N-acetylmuramoyl-L-alanine amidase CwlD [K01448; EC 3.5.1.28]
* V2W31_11180: N-acetylmuramoyl-L-alanine amidase [K01448; EC 3.5.1.28]
* V2W31_15935: SH3 domain-containing protein [K01448; EC 3.5.1.28]
* V2W31_20080: N-acetylmuramoyl-L-alanine amidase [K01448; EC 3.5.1.28]
* V2W31_20880: cell wall-binding repeat-containing protein [K01448; EC 3.5.1.28]
* V2W31_22435: N-acetylmuramoyl-L-alanine amidase [K01448; EC 3.5.1.28]
* V2W31_14730: L,D-transpeptidase [K19236]
* V2W31_19685: L,D-transpeptidase family protein [K19236]
* V2W31_04725: trypsin-like peptidase domain-containing protein [K04771; EC 3.4.21.107]
* V2W31_08630: efflux RND transporter permease subunit [K18138]
